Sulfur relay system - Helicobacter pylori 26695
KEGG pathway hpy04122
Organism: Helicobacter pylori 26695 (Prokaryotes > Bacteria > Campylobacterota > Helicobacter)
Projected from a reference pathway through KEGG orthologs, so not all of it need apply to this organism.
Class: Genetic Information Processing > Folding, sorting and degradation

## Interactions and regulation (reference wiring, genes placed by orthology)
  Key: -> activation, -| inhibition, => induced expression, =| repressed expression, --- binding, -+- dissociation, ..> indirect effect, -/- lost interaction, ... state change.
  HP_0801 [moaD] -> HP_0800 [MOCS2B]

## Genes
  HP_0220: synthesis of [Fe-S] cluster (nifS) [K04487; EC 2.8.1.7]
  HP_0013: predicted coding region HP0013 [K00566; EC 2.8.1.13]
  HP_1335: conserved hypothetical protein [K00566; EC 2.8.1.13]
  HP_0800: molybdopterin converting factor, subunit 2 (moaE) [K03635; EC 2.8.1.12]
  HP_0768: molybdenum cofactor biosynthesis protein A (moaA) [K03639; EC 4.1.99.22]
  HP_0801: molybdopterin converting factor, subunit 1 (moaD) [K03636]
  HP_0798: molybdenum cofactor biosynthesis protein C (moaC) [K03637; EC 4.6.1.17]
  HP_0799: molybdopterin biosynthesis protein (mog) [K03831; EC 2.7.7.75]
